Organism: Elaeis guineensis
Source: MapMan bin assignment (PLAZA 5.0)

Genes assigned to this bin (2):
- p5.00_sc00451_p0002
- p5.00_sc03295_p0001

MapMan bin: Carbohydrate metabolism > starch metabolism > degradation > phosphorylation > phosphoglucan, water dikinase (PWD)
Identifier: 3.2.3.1.2
Parent bin: Carbohydrate metabolism > starch metabolism > degradation > phosphorylation
